Organism: Amborella trichopoda
Source: MapMan bin assignment (PLAZA 5.0)

Translocase component (1):
ATR0749G100

Component MHF1 (1):
ATR0582G167

Component MHF2 (1):
ATR0199G045

MapMan bin: Cell cycle organisation > mitosis and meiosis > meiotic recombination > meiotic crossover > FANCM-MHF DNA remodeling complex
Identifier: 13.3.5.5.4
Parent bin: Cell cycle organisation > mitosis and meiosis > meiotic recombination > meiotic crossover
Child terms with annotated genes: Cell cycle organisation > mitosis and meiosis > meiotic recombination > meiotic crossover > FANCM-MHF DNA remodeling complex > DNA translocase component FANCM (1); Cell cycle organisation > mitosis and meiosis > meiotic recombination > meiotic crossover > FANCM-MHF DNA remodeling complex > component MHF1 (1); Cell cycle organisation > mitosis and meiosis > meiotic recombination > meiotic crossover > FANCM-MHF DNA remodeling complex > component MHF2 (1)
